Phenylalanine, tyrosine and tryptophan biosynthesis - Acetilactobacillus jinshanensis
KEGG pathway lji00400
Organism: Acetilactobacillus jinshanensis (Prokaryotes > Bacteria > Bacilli > Acetilactobacillus)
The steps and any description are KEGG's general ones. This genome's genes are matched to them by orthology.
Class: Metabolism > Amino acid metabolism

## Shikimate pathway, phosphoenolpyruvate + erythrose-4P => chorismate (module M00022, partly present)
Step 1: Phosphoenolpyruvate + D-Erythrose 4-phosphate => 2-Dehydro-3-deoxy-D-arabino-heptonate 7-phosphate. Phosphoenolpyruvate + D-Erythrose 4-phosphate + H2O <=> 2-Dehydro-3-deoxy-D-arabino-heptonate 7-phosphate + Orthophosphate (R01826, EC 2.5.1.54). Catalysed by 3-deoxy-7-phosphoheptulonate synthase: aroF (ELX58_03990).
Step 2: 2-Dehydro-3-deoxy-D-arabino-heptonate 7-phosphate => 3-Dehydroquinate. 2-Dehydro-3-deoxy-D-arabino-heptonate 7-phosphate <=> 3-Dehydroquinate + Orthophosphate (R03083, EC 4.2.3.4). Catalysed by 3-dehydroquinate synthase: aroB (ELX58_03995).
Step 3: 3-Dehydroquinate <=> 3-Dehydroshikimate. 3-Dehydroquinate <=> 3-Dehydroshikimate + H2O (R03084, EC 4.2.1.10). Catalysed by 3-dehydroquinate dehydratase I: aroD (ELX58_04000).
Step 4: 3-Dehydroshikimate <=> Shikimate. Reaction R02413. No gene is listed for this step.
Step 5: Shikimate => Shikimate 3-phosphate. ATP + Shikimate <=> ADP + Shikimate 3-phosphate (R02412, EC 2.7.1.71). Catalysed by shikimate kinase: ELX58_04030.
Step 6: Shikimate 3-phosphate <=> 5-O-(1-Carboxyvinyl)-3-phosphoshikimate. Phosphoenolpyruvate + Shikimate 3-phosphate <=> Orthophosphate + 5-O-(1-Carboxyvinyl)-3-phosphoshikimate (R03460, EC 2.5.1.19). Catalysed by 3-phosphoshikimate 1-carboxyvinyltransferase: aroA (ELX58_04015).
Step 7: 5-O-(1-Carboxyvinyl)-3-phosphoshikimate => Chorismate. 5-O-(1-Carboxyvinyl)-3-phosphoshikimate <=> Chorismate + Orthophosphate (R01714, EC 4.2.3.5). Catalysed by chorismate synthase: ELX58_04010.

## Tyrosine biosynthesis, chorismate => HPP => tyrosine (module M00025, partly present)
Step 1: Chorismate <=> Prephenate (R01715, EC 5.4.99.5). Catalysed by chorismate mutase: ELX58_07345.
Step 2: Prephenate <=> 3-(4-Hydroxyphenyl)pyruvate. Prephenate + NAD+ <=> 3-(4-Hydroxyphenyl)pyruvate + CO2 + NADH + H+ (R01728, EC 1.3.1.12). Catalysed by prephenate dehydrogenase: ELX58_04025.
Step 3: 3-(4-Hydroxyphenyl)pyruvate <=> L-Tyrosine. Reaction R00734. No gene is listed for this step.
